L-histidine biosynthesis in Euhalothece natronophila Z-M001

Class: Amino-acid biosynthesis. Proteins placed by automatic annotation (unreviewed entries).

Sub-pathway: L-histidine from 5-phospho-alpha-D-ribose 1-diphosphate
Step 1 of 9: ATP phosphoribosyltransferase (EC 2.4.2.17). Genes: hisG (FRE64_12285, A0A5B8NR19)
  1-(5-phospho-beta-D-ribosyl)-ATP + diphosphate = 5-phospho-alpha-D-ribose 1-diphosphate + ATP [RHEA:18473]
Step 3 of 9: phosphoribosyl-AMP cyclohydrolase (EC 3.5.4.19); phosphoribosyl-ATP diphosphatase (EC 3.6.1.31). Genes: hisI (FRE64_09390, A0A5B8NNK3)
  1-(5-phospho-beta-D-ribosyl)-5'-AMP + H2O = 1-(5-phospho-beta-D-ribosyl)-5-[(5-phospho-beta-D-ribosylamino)methylideneamino]imidazole-4-carboxamide [RHEA:20049]
  1-(5-phospho-beta-D-ribosyl)-ATP + H2O = 1-(5-phospho-beta-D-ribosyl)-5'-AMP + diphosphate + H(+) [RHEA:22828]
Step 4 of 9: 1-(5-phosphoribosyl)-5-[(5-phosphoribosylamino)methylideneamino]imidazole-4-carboxamide isomerase (EC 5.3.1.16). Genes: hisA (FRE64_10175, A0A5B8NMX7)
  1-(5-phospho-beta-D-ribosyl)-5-[(5-phospho-beta-D-ribosylamino)methylideneamino]imidazole-4-carboxamide = 5-[(5-phospho-1-deoxy-D-ribulos-1-ylimino)methylamino]-1-(5-phospho-beta-D-ribosyl)imidazole-4-carboxamide [RHEA:15469]
Step 5 of 9: imidazole glycerol-phosphate synthase (EC 4.3.2.10). Genes: hisF (FRE64_00395, A0A5B8NKB4)
  5-[(5-phospho-1-deoxy-D-ribulos-1-ylimino)methylamino]-1-(5-phospho-beta-D-ribosyl)imidazole-4-carboxamide + L-glutamine = D-erythro-1-(imidazol-4-yl)glycerol 3-phosphate + 5-amino-1-(5-phospho-beta-D-ribosyl)imidazole-4-carboxamide + L-glutamate + H(+) [RHEA:24793]
Step 5 of 9: imidazole glycerol-phosphate synthase (EC 4.3.2.10); glutaminase (EC 3.5.1.2). Genes: hisH (FRE64_09055, A0A5B8NQ83)
  5-[(5-phospho-1-deoxy-D-ribulos-1-ylimino)methylamino]-1-(5-phospho-beta-D-ribosyl)imidazole-4-carboxamide + L-glutamine = D-erythro-1-(imidazol-4-yl)glycerol 3-phosphate + 5-amino-1-(5-phospho-beta-D-ribosyl)imidazole-4-carboxamide + L-glutamate + H(+) [RHEA:24793]
  L-glutamine + H2O = L-glutamate + NH4(+) [RHEA:15889]
Step 6 of 9: imidazoleglycerol-phosphate dehydratase (EC 4.2.1.19). Genes: hisB (FRE64_10480, A0A5B8NQ50)
  D-erythro-1-(imidazol-4-yl)glycerol 3-phosphate = 3-(imidazol-4-yl)-2-oxopropyl phosphate + H2O [RHEA:11040]
Step 7 of 9: histidinol-phosphate transaminase (EC 2.6.1.9). Genes: hisC (FRE64_01465, A0A5B8NQU5)
  L-histidinol phosphate + 2-oxoglutarate = 3-(imidazol-4-yl)-2-oxopropyl phosphate + L-glutamate [RHEA:23744]
Step 9 of 9: histidinol dehydrogenase (EC 1.1.1.23). Genes: hisD (FRE64_10765, A0A5B8NMV1)
  L-histidinol + 2 NAD(+) + H2O = L-histidine + 2 NADH + 3 H(+) [RHEA:20641]

Not placed at a step:
Other members. Genes: hisZ (FRE64_01450, A0A5B8NHR1)
